# Bacterial chemotaxis - Brucella suis 1330
KEGG pathway bms02030
Organism: Brucella suis 1330 (Prokaryotes > Bacteria > Alphaproteobacteria > Brucella)
Derived from the reference map by orthology, which does not show that the pathway is active here.
Class: Cellular Processes > Cell motility

## Interactions and regulation (reference wiring, genes placed by orthology)
- Key: -> activation, -| inhibition, => induced expression, =| repressed expression, --- binding, -+- dissociation, ..> indirect effect, -/- lost interaction, ... state change.
- the complex of BRA0123 [fliN] + BRA0125 [fliM] ..> the complex of motA + motB
- D-Ribose -> rbsB-1/rbsB-3

## Genes
- rbsB-1 (BR0544): ribose ABC transporter, periplasmic D-ribose-binding protein [K10439]
- rbsB-3 (BRA0996): ribose ABC transporter, periplasmic D-ribose-binding protein [K10439]
- BRA0125: flagellar motor switch protein FliM, putative [K02416]
- BRA0123: flagellar motor switch protein FliN, putative [K02417]
- motA (BRA0126): chemotaxis motA protein [K02556]
- motB (BRA1144): chemotaxis motB protein [K02557]
